Chromatin organisation > histone chaperone activities > FACT histone chaperone complex > component SPT16
Marchantia polymorpha, MapMan bin assignment (PLAZA 5.0)

Identifier: 12.2.2.1
Parent bin: Chromatin organisation > histone chaperone activities > FACT histone chaperone complex

Genes assigned to this bin (1):
- Mapoly0002s0004
